Fructose and mannose metabolism - Methylocella silvestris
KEGG pathway msl00051
Organism: Methylocella silvestris (Prokaryotes > Bacteria > Alphaproteobacteria > Methylocella)
Projected from a reference pathway through KEGG orthologs, so not all of it need apply to this organism.
Class: Metabolism > Carbohydrate metabolism

[GDP-Man biosynthesis, Fru-6P => GDP-Man (module M01000, complete in this genome)]
Step 1: D-Fructose 6-phosphate <=> D-Mannose 6-phosphate. D-Mannose 6-phosphate <=> D-Fructose 6-phosphate (R00772, EC 5.3.1.8). Catalysed by mannose-6-phosphate isomerase: Msil_1059; mannose-1-phosphate guanylyltransferase / mannose-6-phosphate isomerase: Msil_1595.
Step 2: D-Mannose 6-phosphate <=> D-Mannose 1-phosphate (R01818, EC 5.4.2.8). Catalysed by phosphomannomutase / phosphoglucomutase: Msil_2810.
Step 3: D-Mannose 1-phosphate => GDP-mannose. GTP + D-Mannose 1-phosphate <=> Diphosphate + GDP-mannose (R00885, EC 2.7.7.13). Catalysed by mannose-1-phosphate guanylyltransferase / mannose-6-phosphate isomerase: Msil_1595.

[GDP-L-Fuc biosynthesis, GDP-Man => GDP-L-Fuc (module M01016, complete in this genome)]
Step 1: GDP-mannose => GDP-4-dehydro-6-deoxy-D-mannose. GDP-mannose <=> GDP-4-dehydro-6-deoxy-D-mannose + H2O (R00888, EC 4.2.1.47). Catalysed by GDPmannose 4,6-dehydratase: Msil_0082.
Step 2: GDP-4-dehydro-6-deoxy-D-mannose => GDP-L-fucose. GDP-L-fucose + NADP+ <=> GDP-4-dehydro-6-deoxy-D-mannose + NADPH + H+ (R05692, EC 1.1.1.271). Catalysed by GDP-L-fucose synthase: Msil_0081.

[Further reactions]
- D-Fructose => D-Fructose 6-phosphate. ATP + D-Fructose <=> ADP + D-Fructose 6-phosphate (R00760, EC 2.7.1.4). Catalysed by fructokinase: Msil_0618.
- D-Fructose 1,6-bisphosphate => D-Fructose 6-phosphate. D-Fructose 1,6-bisphosphate + H2O <=> D-Fructose 6-phosphate + Orthophosphate (R00762, EC 3.1.3.11). Catalysed by fructose-1,6-bisphosphatase I: Msil_1191.
- D-Fructose 1,6-bisphosphate <=> D-Glyceraldehyde 3-phosphate. D-Fructose 1,6-bisphosphate <=> Glycerone phosphate + D-Glyceraldehyde 3-phosphate (R01068, EC 4.1.2.13). Catalysed by fructose-bisphosphate aldolase, class II: Msil_1194.
- D-Glyceraldehyde 3-phosphate <=> Glycerone phosphate (R01015, EC 5.3.1.1). Catalysed by triosephosphate isomerase (TIM): Msil_0508.
- D-Fructose 1-phosphate <=> Glycerone phosphate + D-Glyceraldehyde (R02568, EC 4.1.2.13). Catalysed by fructose-bisphosphate aldolase, class II: Msil_1194.
- D-Mannose => D-Mannose 6-phosphate. Protein N(pi)-phospho-L-histidine + D-Mannose <=> Protein histidine + D-Mannose 6-phosphate (R02630, EC 2.7.1.191). Catalysed by mannose PTS system EIIA component: Msil_0252.
- L-Fuculose 1-phosphate => (S)-Lactaldehyde + Glycerone phosphate. L-Fuculose 1-phosphate <=> Glycerone phosphate + (S)-Lactaldehyde (R02262, EC 4.1.2.17). Catalysed by L-fuculose-phosphate aldolase: Msil_1122.
- L-Fucose => L-Fucono-1,5-lactone. L-Fucose + NAD+ <=> L-Fucono-1,5-lactone + NADH + H+ (R08926, EC 1.1.1.122). Catalysed by D-threo-aldose 1-dehydrogenase: Msil_0205.

[Modules complete in this genome]
- GDP-L-Fuc biosynthesis, GDP-Man => GDP-L-Fuc (M01016)
- GDP-Man biosynthesis, Fru-6P => GDP-Man (M01000)
